Molybdopterin biosynthesis in Methylobacterium terrae

Class: Cofactor biosynthesis. Proteins placed by automatic annotation (unreviewed entries).

Member: molybdopterin synthase (EC 2.8.1.12). Genes: DK419_09910 (A0A2U8WKC1)
  2 [molybdopterin-synthase sulfur-carrier protein]-C-terminal-Gly-aminoethanethioate + cyclic pyranopterin phosphate + H2O = molybdopterin + 2 [molybdopterin-synthase sulfur-carrier protein]-C-terminal Gly-Gly + 2 H(+) [RHEA:26333]
Member: molybdopterin molybdotransferase (EC 2.10.1.1). Genes: DK419_01615 (A0A2U8WIN4), DK419_13865 (A0A2U8WM95), DK419_13880 (A0A2U8WP84), DK419_13870 (A0A2U8WVB0)
  adenylyl-molybdopterin + molybdate = Mo-molybdopterin + AMP + H(+) [RHEA:35047]
Member: GTP 3',8-cyclase (EC 4.1.99.22). Genes: moaA (DK419_03180, A0A2U8WUS7)
  GTP + AH2 + S-adenosyl-L-methionine = (8S)-3',8-cyclo-7,8-dihydroguanosine 5'-triphosphate + 5'-deoxyadenosine + L-methionine + A + H(+) [RHEA:49576]
Member: cyclic pyranopterin monophosphate synthase (EC 4.6.1.17). Genes: moaC (DK419_01610, A0A2U8WG34)
  (8S)-3',8-cyclo-7,8-dihydroguanosine 5'-triphosphate = cyclic pyranopterin phosphate + diphosphate [RHEA:49580]
Other members. Genes: DK419_11955 (A0A2U8WLE4), moaB (DK419_18265, A0A2U8WP38)
